Path2Models BMID000000141856: Streptomycin biosynthesis
Organism: Brachypodium distachyon
4 reactions and 15 genes.
The model assigns no subsystems; reactions are grouped by the KEGG pathway of their KEGG reaction, so a group may be only a fragment of its pathway. Arrows are two-way because the pipeline did not curate directions.

reaction | equation | compartment | EC | gene rule | PMID
MNXR60386_i: 1D-myo-inositol-3-phosphate lyase (isomerizing) | beta-D-glucose 6-phosphate(2-) ⇌ 1D-myo-inositol 3-phosphate(2-) | intracellular | 5.5.1.4 | LOC100839116 or LOC100842175 | -
MNXR3546_i: 1D-myo-Inositol 3-phosphate phosphohydrolase | H2O + 1D-myo-inositol 3-phosphate(2-) ⇌ myo-inositol + phosphate | intracellular | 3.1.3.25 | LOC100823772 or LOC100844148 | -
MNXR2720_i: ATP:D-glucose 6-phosphotransferase | H(+) + beta-D-glucose 6-phosphate(2-) + ADP ⇌ ATP + D-glucopyranose | intracellular | 2.7.1.1, 2.7.1.2 | LOC100823060 or LOC100824391 or LOC100826327 or LOC100830315 or LOC100832143 or LOC100835291 or LOC100837243 or LOC100838090 or LOC100844559 | -
MNXR53829_i: alpha-D-Glucose 1-phosphate 1,6-phosphomutase | beta-D-glucose 6-phosphate(2-) ⇌ alpha-D-glucose 1-phosphate(2-) | intracellular | 5.4.2.2, 5.4.2.5 | LOC100838190 or LOC100841901 | -